Fatty acid synthesis in Helicobacter trogontum 50960 7
Subsystem of AGORA2 Helicobacter trogontum 50960 7, a genome-scale metabolic model of Helicobacter trogontum 50960 7, version 2.01. It holds 92 reactions and 4 genes.
Reactions are grouped by the subsystem they have in other AGORA2 strains.

reaction | equation | compartment | EC | gene rule | PMID
3OAS10M11: 10-methyl-undecanoyl-ACPmalonyl-[acyl-carrier-protein] C-acyltransferase (decarboxylating) | 10-methyl-undecanoyl-ACP + H+ + Malonyl-[acyl-carrier protein] => 12-methyl-3-oxo-tridecanoyl-ACP + acyl carrier protein + CO2 | cytoplasm | 2.3.1.41 | C6H30_RS06280 and C6H30_RS07885 | -
3OAR12M13: 12-methyl-3-oxo-tridecanoyl-ACPNADP+ oxidoreductase | 12-methyl-3-oxo-tridecanoyl-ACP + H+ + NADPH <=> 12-methyl-3-hydroxy-tridecanoyl-ACP + NADP+ | cytoplasm | 1.1.1.100 | C6H30_RS04365 or C6H30_RS04675 | -
3OAS12M13: 12-methyl-tridecanoyl-ACPmalonyl-[acyl-carrier-protein] C-acyltransferase (decarboxylating) | 12-methyl-tridecanoyl-ACP + H+ + Malonyl-[acyl-carrier protein] => 14-methyl-3-oxo-pentadecanoyl-ACP + acyl carrier protein + CO2 | cytoplasm | 2.3.1.41 | C6H30_RS07885 and C6H30_RS06280 | -
3OAR14M15: 14-methyl-3-oxo-pentadecanoyl-ACPNADP+ oxidoreductase | 14-methyl-3-oxo-pentadecanoyl-ACP + H+ + NADPH <=> 14-methyl-3-hydroxy-pentadecanoyl-ACP + NADP+ | cytoplasm | 1.1.1.100 | C6H30_RS04365 or C6H30_RS04675 | -
3OAS2M3: 2-methylpropionyl-ACPmalonyl-[acyl-carrier-protein] C-acyltransferase (decarboxylating) | 2-methylpropionyl-ACP,isobutyryl-ACP + H+ + Malonyl-[acyl-carrier protein] => 4-methyl-3-oxo-pentanoyl-ACP + acyl carrier protein + CO2 | cytoplasm | 2.3.1.41 | C6H30_RS07885 and C6H30_RS06280 | -
3OAR4M5: 4-methyl-3-oxo-pentanoyl-ACPNADP+ oxidoreductase | 4-methyl-3-oxo-pentanoyl-ACP + H+ + NADPH <=> 4-methyl-3-hydroxy-pentanoyl-ACP + NADP+ | cytoplasm | 1.1.1.100 | C6H30_RS04675 or C6H30_RS04365 | -
3OAS3M4: 3-methylbutanoyl-ACPmalonyl-[acyl-carrier-protein] C-acyltransferase (decarboxylating) | 3-methylbutanoyl-ACP,isovaleryl-ACP + H+ + Malonyl-[acyl-carrier protein] => 5-methyl-3-oxo-hexanoyl-ACP + acyl carrier protein + CO2 | cytoplasm | 2.3.1.41 | C6H30_RS07885 and C6H30_RS06280 | -
3OAR5M6: 5-methyl-3-oxo-hexanoyl-ACPNADP+ oxidoreductase | 5-methyl-3-oxo-hexanoyl-ACP + H+ + NADPH <=> 5-methyl-3-hydroxy-hexanoyl-ACP + NADP+ | cytoplasm | 1.1.1.100 | C6H30_RS04365 or C6H30_RS04675 | -
3HAD5M6: 5-methyl-3-hydroxy-hexanoyl-ACP hydro-lyase | 5-methyl-3-hydroxy-hexanoyl-ACP => 5-methyl-trans-hex-2-enoyl-ACP + H2O | cytoplasm | 4.2.1.59 | - | -
EAR5M6: 5mthex2eACP[c][e]:nad[c]P+ oxidoreductase (A-specific) | 5-methyl-trans-hex-2-enoyl-ACP + H+ + NADPH => 5-methyl-hexanoyl-ACP + NADP+ | cytoplasm | 1.3.1.10 | - | -
3OAS5M6: 5-methyl-hexanoyl-ACPmalonyl-[acyl-carrier-protein] C-acyltransferase (decarboxylating) | 5-methyl-hexanoyl-ACP + H+ + Malonyl-[acyl-carrier protein] => 7-methyl-3-oxo-octanoyl-ACP + acyl carrier protein + CO2 | cytoplasm | 2.3.1.41 | C6H30_RS07885 and C6H30_RS06280 | -
3OAR7M8: 7-methyl-3-oxo-octanoyl-ACPNADP+ oxidoreductase | 7-methyl-3-oxo-octanoyl-ACP + H+ + NADPH <=> 7-methyl-3-hydroxy-octanoyl-ACP + NADP+ | cytoplasm | 1.1.1.100 | C6H30_RS04675 or C6H30_RS04365 | -
3HAD7M8: 7-methyl-3-hydroxy-octanoyl-ACP hydro-lyase | 7-methyl-3-hydroxy-octanoyl-ACP => 7-methyl-trans-oct-2-enoyl-ACP + H2O | cytoplasm | 4.2.1.59 | - | -
EAR7M8: 7mtoct2eACP[c][e]:nad[c]P+ oxidoreductase (A-specific) | 7-methyl-trans-oct-2-enoyl-ACP + H+ + NADPH => 7-methyl-octanoyl-ACP + NADP+ | cytoplasm | 1.3.1.10 | - | -
3OAS7M8: 7-methyl-octanoyl-ACPmalonyl-[acyl-carrier-protein] C-acyltransferase (decarboxylating) | 7-methyl-octanoyl-ACP + H+ + Malonyl-[acyl-carrier protein] => 9-methyl-3-oxo-decanoyl-ACP + acyl carrier protein + CO2 | cytoplasm | 2.3.1.41 | C6H30_RS07885 and C6H30_RS06280 | -
3OAR9M10: 9-methyl-3-oxo-decanoyl-ACPNADP+ oxidoreductase | 9-methyl-3-oxo-decanoyl-ACP + H+ + NADPH <=> 9-methyl-3-hydroxy-decanoyl-ACP + NADP+ | cytoplasm | 1.1.1.100 | C6H30_RS04675 or C6H30_RS04365 | -
3HAD9M10: 9-methyl-3-hydroxy-decanoyl-ACP hydro-lyase | 9-methyl-3-hydroxy-decanoyl-ACP => 9-methyl-trans-dec-2-enoyl-ACP + H2O | cytoplasm | 4.2.1.59 | - | -
EAR9M10x: 9-methyl-trans-dec-2-enoyl-ACPNAD+ oxidoreductase (A-specific) | 9-methyl-trans-dec-2-enoyl-ACP + H+ + NADH => 9-methyl-decanoyl-ACP + NAD+ | cytoplasm | 1.3.1.9 | - | -
3OAS9M10: 9-methyl-decanoyl-ACPmalonyl-[acyl-carrier-protein] C-acyltransferase (decarboxylating) | 9-methyl-decanoyl-ACP + H+ + Malonyl-[acyl-carrier protein] => 11-methyl-3-oxo-dodecanoyl-ACP + acyl carrier protein + CO2 | cytoplasm | 2.3.1.41 | C6H30_RS06280 and C6H30_RS07885 | -
3OAR11M12: 11-methyl-3-oxo-dodecanoyl-ACPNADP+ oxidoreductase | 11-methyl-3-oxo-dodecanoyl-ACP + H+ + NADPH <=> 11-methyl-3-hydroxy-dodecanoyl-ACP + NADP+ | cytoplasm | 1.1.1.100 | C6H30_RS04675 or C6H30_RS04365 | -
3HAD11M12: 11-methyl-3-hydroxy-dodecanoyl-ACP hydro-lyase | 11-methyl-3-hydroxy-dodecanoyl-ACP => 11-methyl-trans-dodec-2-enoyl-ACP + H2O | cytoplasm | 4.2.1.59 | - | -
EAR11M12x: 11-methyl-trans-dodec-2-enoyl-ACPNAD+ oxidoreductase (A-specific) | 11-methyl-trans-dodec-2-enoyl-ACP + H+ + NADH => 11-methyl-dodecanoyl-ACP + NAD+ | cytoplasm | 1.3.1.9 | - | -
3OAS11M12: 11-methyl-dodecanoyl-ACPmalonyl-[acyl-carrier-protein] C-acyltransferase (decarboxylating) | 11-methyl-dodecanoyl-ACP + H+ + Malonyl-[acyl-carrier protein] => 13-methyl-3-oxo-tetra-decanoyl-ACP + acyl carrier protein + CO2 | cytoplasm | 2.3.1.41 | C6H30_RS06280 and C6H30_RS07885 | -
3OAR13M14: 13-methyl-3-oxo-tetra-decanoyl-ACPNADP+ oxidoreductase | 13-methyl-3-oxo-tetra-decanoyl-ACP + H+ + NADPH <=> 13-methyl-3-hydroxy-tetra-decanoyl-ACP + NADP+ | cytoplasm | 1.1.1.100 | C6H30_RS04365 or C6H30_RS04675 | -
3HAD13M14: 13-methyl-3-hydroxy-tetra-decanoyl-ACP hydro-lyase | 13-methyl-3-hydroxy-tetra-decanoyl-ACP => 13-methyl-trans-tetra-dec-2-enoyl-ACP + H2O | cytoplasm | 4.2.1.59 | - | -
EAR13M14x: 13-methyl-trans-tetra-dec-2-enoyl-ACPNAD+ oxidoreductase (A-specific) | 13-methyl-trans-tetra-dec-2-enoyl-ACP + H+ + NADH => 13-methyl-tetra-decanoyl-ACP + NAD+ | cytoplasm | 1.3.1.9 | - | -
3OAS13M14: 13-methyl-tetra-decanoyl-ACPmalonyl-[acyl-carrier-protein] C-acyltransferase (decarboxylating) | 13-methyl-tetra-decanoyl-ACP + H+ + Malonyl-[acyl-carrier protein] => 15-methyl-3-oxo-hexa-decanoyl-ACP + acyl carrier protein + CO2 | cytoplasm | 2.3.1.41 | C6H30_RS07885 and C6H30_RS06280 | -
3OAR15M16: 15-methyl-3-oxo-hexa-decanoyl-ACPNADP+ oxidoreductase | 15-methyl-3-oxo-hexa-decanoyl-ACP + H+ + NADPH <=> 15-methyl-3-hydroxy-hexa-decanoyl-ACP + NADP+ | cytoplasm | 1.1.1.100 | C6H30_RS04675 or C6H30_RS04365 | -
3HAD15M16: 15-methyl-3-hydroxy-hexa-decanoyl-ACP hydro-lyase | 15-methyl-3-hydroxy-hexa-decanoyl-ACP => 15-methyl-trans-hexa-dec-2-enoyl-ACP + H2O | cytoplasm | 4.2.1.59 | - | -
EAR15M16: 15mtpalm2eACP[c][e]:nad[c]P+ oxidoreductase (A-specific) | 15-methyl-trans-hexa-dec-2-enoyl-ACP + H+ + NADPH => 15-methyl-hexa-decanoyl-ACP + NADP+ | cytoplasm | 1.3.1.10 | - | -
3OAS4M3O6: 4-methyl-3-oxo-hexanoyl-ACPmalonyl-[acyl-carrier-protein] C-acyltransferase (decarboxylating) | 2-methylbutanoyl-ACP,2-methylbutyryl-ACP + H+ + Malonyl-[acyl-carrier protein] => 4-methyl-3-oxo-hexanoyl-ACP + acyl carrier protein + CO2 | cytoplasm | 2.3.1.41 | C6H30_RS07885 and C6H30_RS06280 | -
3OAR4M6: 4-methyl-3-oxo-hexanoyl-ACPNADP+ oxidoreductase | 4-methyl-3-oxo-hexanoyl-ACP + H+ + NADPH <=> 4-methyl-3-hydroxy-hexanoyl-ACP + NADP+ | cytoplasm | 1.1.1.100 | C6H30_RS04675 or C6H30_RS04365 | -
3HAD4M6: 4-methyl-3-hydroxy-hexanoyl-ACP hydro-lyase | 4-methyl-3-hydroxy-hexanoyl-ACP => 4-methyl-trans-hex-2-enoyl-ACP + H2O | cytoplasm | 4.2.1.59 | - | -
EAR4M6: 4mthex2eACP[c][e]:nad[c]P+ oxidoreductase (A-specific) | 4-methyl-trans-hex-2-enoyl-ACP + H+ + NADPH => 4-methyl-hexanoyl-ACP + NADP+ | cytoplasm | 1.3.1.10 | - | -
3OAS4M6: 4-methyl-hexanoyl-ACPmalonyl-[acyl-carrier-protein] C-acyltransferase (decarboxylating) | 4-methyl-hexanoyl-ACP + H+ + Malonyl-[acyl-carrier protein] => 6-methyl-3-oxo-octanoyl-ACP + acyl carrier protein + CO2 | cytoplasm | 2.3.1.41 | C6H30_RS07885 and C6H30_RS06280 | -
3OAR6M8: 6-methyl-3-oxo-octanoyl-ACPNADP+ oxidoreductase | 6-methyl-3-oxo-octanoyl-ACP + H+ + NADPH <=> 6-methyl-3-hydroxy-octanoyl-ACP + NADP+ | cytoplasm | 1.1.1.100 | C6H30_RS04675 or C6H30_RS04365 | -
3HAD6M8: 6-methyl-3-hydroxy-octanoyl-ACP hydro-lyase | 6-methyl-3-hydroxy-octanoyl-ACP => 6-methyl-trans-oct-2-enoyl-ACP + H2O | cytoplasm | 4.2.1.59 | - | -
EAR6M8x: 6-methyl-trans-oct-2-enoyl-ACPNAD+ oxidoreductase (A-specific) | 6-methyl-trans-oct-2-enoyl-ACP + H+ + NADH => 6-methyl-octanoyl-ACP + NAD+ | cytoplasm | 1.3.1.9 | - | -
3OAS6M8: 6-methyl-octanoyl-ACPmalonyl-[acyl-carrier-protein] C-acyltransferase (decarboxylating) | 6-methyl-octanoyl-ACP + H+ + Malonyl-[acyl-carrier protein] => 8-methyl-3-oxo-decanoyl-ACP + acyl carrier protein + CO2 | cytoplasm | 2.3.1.41 | C6H30_RS06280 and C6H30_RS07885 | -
3OAR8M10: 8-methyl-3-oxo-decanoyl-ACPNADP+ oxidoreductase | 8-methyl-3-oxo-decanoyl-ACP + H+ + NADPH <=> 8-methyl-3-hydroxy-decanoyl-ACP + NADP+ | cytoplasm | 1.1.1.100 | C6H30_RS04365 or C6H30_RS04675 | -
3HAD8M10: 8-methyl-3-hydroxy-decanoyl-ACP hydro-lyase | 8-methyl-3-hydroxy-decanoyl-ACP => 8-methyl-trans-dec-2-enoyl-ACP + H2O | cytoplasm | 4.2.1.59 | - | -
EAR8M10x: 8-methyl-trans-dec-2-enoyl-ACPNAD+ oxidoreductase (A-specific) | 8-methyl-trans-dec-2-enoyl-ACP + H+ + NADH => 8-methyl-decanoyl-ACP + NAD+ | cytoplasm | 1.3.1.9 | - | -
3OAS8M10: 8-methyl-decanoyl-ACPmalonyl-[acyl-carrier-protein] C-acyltransferase (decarboxylating) | 8-methyl-decanoyl-ACP + H+ + Malonyl-[acyl-carrier protein] => 10-methyl-3-oxo-dodecanoyl-ACP + acyl carrier protein + CO2 | cytoplasm | 2.3.1.41 | C6H30_RS07885 and C6H30_RS06280 | -
3OAR10M12: 10-methyl-3-oxo-dodecanoyl-ACPNADP+ oxidoreductase | 10-methyl-3-oxo-dodecanoyl-ACP + H+ + NADPH <=> 10-methyl-3-hydroxy-dodecanoyl-ACP + NADP+ | cytoplasm | 1.1.1.100 | C6H30_RS04365 or C6H30_RS04675 | -
3HAD10M12: 10-methyl-3-hydroxy-dodecanoyl-ACP hydro-lyase | 10-methyl-3-hydroxy-dodecanoyl-ACP => 10-methyl-trans-dodec-2-enoyl-ACP + H2O | cytoplasm | 4.2.1.59 | - | -
EAR10M12: 10mtddec2eACP[c][e]:nad[c]P+ oxidoreductase (A-specific) | 10-methyl-trans-dodec-2-enoyl-ACP + H+ + NADPH => 10-methyl-dodecanoyl-ACP + NADP+ | cytoplasm | 1.3.1.10 | - | -
3OAS10M12: 10-methyl-dodecanoyl-ACPmalonyl-[acyl-carrier-protein] C-acyltransferase (decarboxylating) | 10-methyl-dodecanoyl-ACP + H+ + Malonyl-[acyl-carrier protein] => 12-methyl-3-oxo-tetra-decanoyl-ACP + acyl carrier protein + CO2 | cytoplasm | 2.3.1.41 | C6H30_RS07885 and C6H30_RS06280 | -
3OAR12M14: 12-methyl-3-oxo-tetra-decanoyl-ACPNADP+ oxidoreductase | 12-methyl-3-oxo-tetra-decanoyl-ACP + H+ + NADPH <=> 12-methyl-3-hydroxy-tetra-decanoyl-ACP + NADP+ | cytoplasm | 1.1.1.100 | C6H30_RS04365 or C6H30_RS04675 | -
3HAD12M14: 12-methyl-3-hydroxy-tetra-decanoyl-ACP hydro-lyase | 12-methyl-3-hydroxy-tetra-decanoyl-ACP => 12-methyl-trans-tetra-dec-2-enoyl-ACP + H2O | cytoplasm | 4.2.1.59 | - | -
EAR12M14x: 12-methyl-trans-tetra-dec-2-enoyl-ACPNAD+ oxidoreductase (A-specific) | 12-methyl-trans-tetra-dec-2-enoyl-ACP + H+ + NADH => 12-methyl-tetra-decanoyl-ACP + NAD+ | cytoplasm | 1.3.1.9 | - | -
3OAS12M14: 12-methyl-tetra-decanoyl-ACPmalonyl-[acyl-carrier-protein] C-acyltransferase (decarboxylating) | 12-methyl-tetra-decanoyl-ACP + H+ + Malonyl-[acyl-carrier protein] => 14-methyl-3-oxo-hexa-decanoyl-ACP + acyl carrier protein + CO2 | cytoplasm | 2.3.1.41 | C6H30_RS07885 and C6H30_RS06280 | -
3OAR14M16: 14-methyl-3-oxo-hexa-decanoyl-ACPNADP+ oxidoreductase | 14-methyl-3-oxo-hexa-decanoyl-ACP + H+ + NADPH <=> 14-methyl-3-hydroxy-hexa-decanoyl-ACP + NADP+ | cytoplasm | 1.1.1.100 | C6H30_RS04365 or C6H30_RS04675 | -
3HAD14M16: 14-methyl-3-hydroxy-hexa-decanoyl-ACP hydro-lyase | 14-methyl-3-hydroxy-hexa-decanoyl-ACP => 14-methyl-trans-hexa-dec-2-enoyl-ACP + H2O | cytoplasm | 4.2.1.59 | - | -
EAR14M16: 14mtpalm2eACP[c][e]:nad[c]P+ oxidoreductase (A-specific) | 14-methyl-trans-hexa-dec-2-enoyl-ACP + H+ + NADPH => 14-methyl-hexa-decanoyl-ACP + NADP+ | cytoplasm | 1.3.1.10 | - | -
3OAS4M5: 4-methyl-pentanoyl-ACPmalonyl-[acyl-carrier-protein] C-acyltransferase (decarboxylating) | 4-methyl-pentanoyl-ACP + H+ + Malonyl-[acyl-carrier protein] => 6-methyl-3-oxo-heptanoyl-ACP + acyl carrier protein + CO2 | cytoplasm | 2.3.1.41 | C6H30_RS07885 and C6H30_RS06280 | -
3OAR6M7: 6-methyl-3-oxo-heptanoyl-ACPNADP+ oxidoreductase | 6-methyl-3-oxo-heptanoyl-ACP + H+ + NADPH <=> 6-methyl-3-hydroxy-heptanoyl-ACP + NADP+ | cytoplasm | 1.1.1.100 | C6H30_RS04365 or C6H30_RS04675 | -
3OAS6M7: 6-methyl-heptanoyl-ACPmalonyl-[acyl-carrier-protein] C-acyltransferase (decarboxylating) | 6-methyl-heptanoyl-ACP + H+ + Malonyl-[acyl-carrier protein] => 8-methyl-3-oxo-nonanoyl-ACP + acyl carrier protein + CO2 | cytoplasm | 2.3.1.41 | C6H30_RS07885 and C6H30_RS06280 | -
3OAR8M9: 8-methyl-3-oxo-nonanoyl-ACPNADP+ oxidoreductase | 8-methyl-3-oxo-nonanoyl-ACP + H+ + NADPH <=> 8-methyl-3-hydroxy-nonanoyl-ACP + NADP+ | cytoplasm | 1.1.1.100 | C6H30_RS04365 or C6H30_RS04675 | -
3OAS8M9: 8-methyl-nonanoyl-ACPmalonyl-[acyl-carrier-protein] C-acyltransferase (decarboxylating) | 8-methyl-nonanoyl-ACP + H+ + Malonyl-[acyl-carrier protein] => 10-methyl-3-oxo-undecanoyl-ACP + acyl carrier protein + CO2 | cytoplasm | 2.3.1.41 | C6H30_RS06280 and C6H30_RS07885 | -
3OAR10M11: 10-methyl-3-oxo-undecanoyl-ACPNADP+ oxidoreductase | 10-methyl-3-oxo-undecanoyl-ACP + H+ + NADPH <=> 10-methyl-3-hydroxy-undecanoyl-ACP + NADP+ | cytoplasm | 1.1.1.100 | C6H30_RS04675 or C6H30_RS04365 | -
KAS14: beta-ketoacyl-ACP synthase | Acetyl-ACP + H+ + Malonyl-[acyl-carrier protein] => acyl carrier protein + Acetoacetyl-ACP + CO2 | cytoplasm | 2.3.1.41 | C6H30_RS07885 and C6H30_RS06280 | -
3OAR40: 3-oxoacyl-[acyl-carrier-protein] reductase (n-C4:0) | Acetoacetyl-ACP + H+ + NADPH <=> (3R)-3-Hydroxyacyl-[acyl-carrier protein] + NADP+ | cytoplasm | 1.1.1.100 | C6H30_RS04365 or C6H30_RS04675 | -
3HAD40: 3-hydroxyacyl-[acyl-carrier-protein] dehydratase (n-C4:0) | (3R)-3-Hydroxyacyl-[acyl-carrier protein] => But-2-enoyl-[acyl-carrier protein] + H2O | cytoplasm | 4.2.1.59 | - | -
EAR40x: enoyl-[acyl-carrier-protein] reductase (NADH) (n-C4:0) | But-2-enoyl-[acyl-carrier protein] + H+ + NADH => Butyryl-ACP (n-C4:0ACP) + NAD+ | cytoplasm | 1.3.1.9 | - | -
3OAS60: 3-oxoacyl-[acyl-carrier-protein] synthase (n-C6:0) | Butyryl-ACP (n-C4:0ACP) + H+ + Malonyl-[acyl-carrier protein] => 3-Oxohexanoyl-[acyl-carrier protein] + acyl carrier protein + CO2 | cytoplasm | 2.3.1.41 | C6H30_RS07885 and C6H30_RS06280 | -
3OAR60: 3-oxoacyl-[acyl-carrier-protein] reductase (n-C6:0) | 3-Oxohexanoyl-[acyl-carrier protein] + H+ + NADPH <=> (R)-3-Hydroxyhexanoyl-[acyl-carrier protein] + NADP+ | cytoplasm | 1.1.1.100 | C6H30_RS04365 or C6H30_RS04675 | -
3HAD60: 3-hydroxyacyl-[acyl-carrier-protein] dehydratase (n-C6:0) | (R)-3-Hydroxyhexanoyl-[acyl-carrier protein] => H2O + trans-Hex-2-enoyl-[acyl-carrier protein] | cytoplasm | 4.2.1.59 | - | -
EAR60x: enoyl-[acyl-carrier-protein] reductase (NADH) (n-C6:0) | H+ + NADH + trans-Hex-2-enoyl-[acyl-carrier protein] => Hexanoyl-ACP (n-C6:0ACP) + NAD+ | cytoplasm | 1.3.1.9 | - | -
3OAS80: 3-oxoacyl-[acyl-carrier-protein] synthase (n-C8:0) | H+ + Hexanoyl-ACP (n-C6:0ACP) + Malonyl-[acyl-carrier protein] => 3-Oxooctanoyl-[acyl-carrier protein] + acyl carrier protein + CO2 | cytoplasm | 2.3.1.41 | C6H30_RS06280 and C6H30_RS07885 | -
3OAR80: 3-oxoacyl-[acyl-carrier-protein] reductase (n-C8:0) | 3-Oxooctanoyl-[acyl-carrier protein] + H+ + NADPH <=> (R)-3-Hydroxyoctanoyl-[acyl-carrier protein] + NADP+ | cytoplasm | 1.1.1.100 | C6H30_RS04365 or C6H30_RS04675 | -
3HAD80: 3-hydroxyacyl-[acyl-carrier-protein] dehydratase (n-C8:0) | (R)-3-Hydroxyoctanoyl-[acyl-carrier protein] => H2O + trans-Oct-2-enoyl-[acyl-carrier protein] | cytoplasm | 4.2.1.59 | - | -
EAR80x: enoyl-[acyl-carrier-protein] reductase (NADH) (n-C8:0) | H+ + NADH + trans-Oct-2-enoyl-[acyl-carrier protein] => NAD+ + Octanoyl-ACP (n-C8:0ACP) | cytoplasm | 1.3.1.9 | - | -
3OAS100: 3-oxoacyl-[acyl-carrier-protein] synthase (n-C10:0) | H+ + Malonyl-[acyl-carrier protein] + Octanoyl-ACP (n-C8:0ACP) => 3-Oxodecanoyl-[acyl-carrier protein] + acyl carrier protein + CO2 | cytoplasm | 2.3.1.41 | C6H30_RS06280 and C6H30_RS07885 | -
3OAR100: 3-oxoacyl-[acyl-carrier-protein] reductase (n-C10:0) | 3-Oxodecanoyl-[acyl-carrier protein] + H+ + NADPH <=> (R)-3-Hydroxydecanoyl-[acyl-carrier protein] + NADP+ | cytoplasm | 1.1.1.100 | C6H30_RS04365 or C6H30_RS04675 | -
3HAD100: 3-hydroxyacyl-[acyl-carrier-protein] dehydratase (n-C10:0) | (R)-3-Hydroxydecanoyl-[acyl-carrier protein] => H2O + trans-Dec-2-enoyl-[acyl-carrier protein] | cytoplasm | 4.2.1.59 | - | -
EAR100x: enoyl-[acyl-carrier-protein] reductase (NADH) (n-C10:0) | H+ + NADH + trans-Dec-2-enoyl-[acyl-carrier protein] => Decanoyl-ACP (n-C10:0ACP) + NAD+ | cytoplasm | 1.3.1.9 | - | -
3OAS120: 3-oxoacyl-[acyl-carrier-protein] synthase (n-C12:0) | Decanoyl-ACP (n-C10:0ACP) + H+ + Malonyl-[acyl-carrier protein] => 3-Oxododecanoyl-[acyl-carrier protein] + acyl carrier protein + CO2 | cytoplasm | 2.3.1.41 | C6H30_RS07885 and C6H30_RS06280 | -
3OAR120: 3-oxoacyl-[acyl-carrier-protein] reductase (n-C12:0) | 3-Oxododecanoyl-[acyl-carrier protein] + H+ + NADPH <=> (R)-3-Hydroxydodecanoyl-[acyl-carrier protein] + NADP+ | cytoplasm | 1.1.1.100 | C6H30_RS04365 or C6H30_RS04675 | -
3HAD120: 3-hydroxyacyl-[acyl-carrier-protein] dehydratase (n-C12:0) | (R)-3-Hydroxydodecanoyl-[acyl-carrier protein] => H2O + trans-Dodec-2-enoyl-[acyl-carrier protein] | cytoplasm | 4.2.1.59 | - | -
EAR120x: enoyl-[acyl-carrier-protein] reductase (NADH) (n-C12:0) | H+ + NADH + trans-Dodec-2-enoyl-[acyl-carrier protein] => Dodecanoyl-ACP (n-C12:0ACP) + NAD+ | cytoplasm | 1.3.1.9 | - | -
3OAS140: 3-oxoacyl-[acyl-carrier-protein] synthase (n-C14:0) | Dodecanoyl-ACP (n-C12:0ACP) + H+ + Malonyl-[acyl-carrier protein] => 3-Oxotetradecanoyl-[acyl-carrier protein] + acyl carrier protein + CO2 | cytoplasm | 2.3.1.41 | C6H30_RS06280 and C6H30_RS07885 | -
3OAR140: 3-oxoacyl-[acyl-carrier-protein] reductase (n-C14:0) | 3-Oxotetradecanoyl-[acyl-carrier protein] + H+ + NADPH <=> (R)-3-Hydroxytetradecanoyl-[acyl-carrier protein] + NADP+ | cytoplasm | 1.1.1.100 | C6H30_RS04675 or C6H30_RS04365 | -
3HAD140: 3-hydroxyacyl-[acyl-carrier-protein] dehydratase (n-C14:0) | (R)-3-Hydroxytetradecanoyl-[acyl-carrier protein] => H2O + trans-Tetradec-2-enoyl-[acyl-carrier protein] | cytoplasm | 4.2.1.59 | - | -
EAR140x: enoyl-[acyl-carrier-protein] reductase (NADH) (n-C14:0) | H+ + NADH + trans-Tetradec-2-enoyl-[acyl-carrier protein] => Myristoyl-ACP (n-C14:0ACP) + NAD+ | cytoplasm | 1.3.1.9 | - | -
3OAS160: 3-oxoacyl-[acyl-carrier-protein] synthase (n-C16:0) | H+ + Malonyl-[acyl-carrier protein] + Myristoyl-ACP (n-C14:0ACP) => 3-Oxohexadecanoyl-[acyl-carrier protein] + acyl carrier protein + CO2 | cytoplasm | 2.3.1.41 | C6H30_RS07885 and C6H30_RS06280 | -
3OAR160: 3-oxoacyl-[acyl-carrier-protein] reductase (n-C16:0) | 3-Oxohexadecanoyl-[acyl-carrier protein] + H+ + NADPH <=> R-3-hydroxypalmitoyl-[acyl-carrier protein] + NADP+ | cytoplasm | 1.1.1.100 | C6H30_RS04675 or C6H30_RS04365 | -
3HAD160: 3-hydroxyacyl-[acyl-carrier-protein] dehydratase (n-C16:0) | R-3-hydroxypalmitoyl-[acyl-carrier protein] => H2O + trans-Hexadec-2-enoyl-[acyl-carrier protein] | cytoplasm | 4.2.1.59 | - | -
EAR160x: enoyl-[acyl-carrier-protein] reductase (NADH) (n-C16:0) | H+ + NADH + trans-Hexadec-2-enoyl-[acyl-carrier protein] => NAD+ + Palmitoyl-ACP (n-C16:0ACP) | cytoplasm | 1.3.1.9 | - | -
3OAS180: 3-oxoacyl-[acyl-carrier-protein] synthase (n-C18:0) | H+ + Malonyl-[acyl-carrier protein] + Palmitoyl-ACP (n-C16:0ACP) => 3-Oxooctadecanoyl-[acyl-carrier protein] + acyl carrier protein + CO2 | cytoplasm | 2.3.1.41 | C6H30_RS06280 and C6H30_RS07885 | -
3OAR180: 3-oxoacyl-[acyl-carrier-protein] reductase (n-C18:0) | 3-Oxooctadecanoyl-[acyl-carrier protein] + H+ + NADPH <=> (R)-3-Hydroxyoctadecanoyl-[acyl-carrier protein] + NADP+ | cytoplasm | 1.1.1.100 | C6H30_RS04675 or C6H30_RS04365 | -
3HAD180: 3-hydroxyacyl-[acyl-carrier-protein] dehydratase (n-C18:0) | (R)-3-Hydroxyoctadecanoyl-[acyl-carrier protein] => H2O + trans-octadec-2-enoyl-[acyl-carrier protein] | cytoplasm | 4.2.1.59 | - | -
EAR180x: enoyl-[acyl-carrier-protein] reductase (NADH) (n-C18:0) | H+ + NADH + trans-octadec-2-enoyl-[acyl-carrier protein] => NAD+ + Octadecanoyl-ACP (n-C18:0ACP) | cytoplasm | 1.3.1.9 | - | -

Genes: C6H30_RS04365, C6H30_RS04675, C6H30_RS06280, C6H30_RS07885